Lipid metabolism > lipid degradation > fatty acid degradation > glyoxylate cycle > acetate-malate shunt > peroxisomal acetyl-CoA synthetase (ACN/BZU)
Lupinus albus, MapMan bin assignment (PLAZA 5.0)

Identifier: 5.7.3.6.6.1
Parent bin: Lipid metabolism > lipid degradation > fatty acid degradation > glyoxylate cycle > acetate-malate shunt

Genes assigned to this bin (2):
- Lalb_Chr18g0058871
- Lalb_Chr13g0298351
